UMP biosynthesis via de novo pathway in Muriicola soli

Class: Pyrimidine metabolism. Proteins placed by automatic annotation (unreviewed entries).

Sub-pathway: (S)-dihydroorotate from bicarbonate
Step 1 of 3: carbamoyl-phosphate synthase (glutamine-hydrolyzing) (EC 6.3.5.5); glutaminase (EC 3.5.1.2). Genes: carA (EQY75_10035, A0A411EAT1)
  hydrogencarbonate + L-glutamine + 2 ATP + H2O = carbamoyl phosphate + L-glutamate + 2 ADP + phosphate + 2 H(+) [RHEA:18633]
  L-glutamine + H2O = L-glutamate + NH4(+) [RHEA:15889]
Step 2 of 3: aspartate carbamoyltransferase (EC 2.1.3.2). Genes: pyrB (EQY75_04015, A0A411E7T9)
  carbamoyl phosphate + L-aspartate = N-carbamoyl-L-aspartate + phosphate + H(+) [RHEA:20013]

Sub-pathway: orotate from (S)-dihydroorotate (quinone route)
Step 1 of 1: dihydroorotate dehydrogenase (quinone) (EC 1.3.5.2). Genes: pyrD (EQY75_09080, A0A411EAI4)
  (S)-dihydroorotate + a quinone = orotate + a quinol [RHEA:30187]

Sub-pathway: UMP from orotate
Step 1 of 2: orotate phosphoribosyltransferase (EC 2.4.2.10). Genes: pyrE (EQY75_02500, A0A411E795)
  orotidine 5'-phosphate + diphosphate = orotate + 5-phospho-alpha-D-ribose 1-diphosphate [RHEA:10380]
Step 2 of 2: orotidine-5'-phosphate decarboxylase (EC 4.1.1.23). Genes: pyrF (EQY75_09320, A0A411EAL2)
  orotidine 5'-phosphate + H(+) = UMP + CO2 [RHEA:11596]
